One subsystem of EMBL GEMs Corynebacterium atypicum R2070, a genome-scale metabolic model of Corynebacterium atypicum R2070: 20 reactions and 16 genes.
The model file names no subsystems; reactions are grouped by the subsystem or pathway that their identifiers have in BiGG, VMH, KEGG or MetaCyc, so a group may be only a fragment of its pathway.

1. 3-deoxy-D-arabino-heptulosonate 7-phosphate synthetase, EC 2.5.1.54
   D-Erythrose 4-phosphate + H2O + Phosphoenolpyruvate -> 2-Dehydro-3-deoxy-D-arabino-heptonate 7-phosphate + Phosphate  (cytosol)
   Genes: WP_038606160.1

2. 3-dehydroquinate synthase, EC 4.2.3.4
   2-Dehydro-3-deoxy-D-arabino-heptonate 7-phosphate -> 3-Dehydroquinate + Phosphate  (cytosol)
   Genes: WP_084168233.1

3. 3-dehydroquinate dehydratase, irreversible, EC 4.2.1.10
   3-Dehydroquinate -> 3-Dehydroshikimate + H2O  (cytosol)
   Genes: WP_051866805.1

4. Shikimate dehydrogenase, EC 1.1.1.282
   3-Dehydroshikimate + H+ + NADPH <-> NADP+ + Shikimate  (cytosol)
   Genes: WP_038607912.1

5. Shikimate kinase, EC 2.7.1.71
   ATP + Shikimate -> ADP + H+ + Shikimate 5-phosphate  (cytosol)

6. 3-phosphoshikimate 1-carboxyvinyltransferase, EC 2.5.1.19
   Phosphoenolpyruvate + Shikimate 5-phosphate <-> 5-O-(1-Carboxyvinyl)-3-phosphoshikimate + Phosphate  (cytosol)
   Genes: WP_038607614.1

7. Chorismate synthase, EC 4.2.3.5
   5-O-(1-Carboxyvinyl)-3-phosphoshikimate -> Chorismate + Phosphate  (cytosol)
   Genes: WP_051866804.1

8. Anthranilate synthase, EC 4.1.3.27
   Chorismate + L-Glutamine -> Anthranilate + L-Glutamate + H+ + Pyruvate  (cytosol)
   Genes: WP_038607174.1 and WP_051866996.1

9. Anthranilate phosphoribosyltransferase, EC 2.4.2.18
   Anthranilate + 5-Phospho-alpha-D-ribose 1-diphosphate -> Diphosphate + N-(5-Phospho-D-ribosyl)anthranilate  (cytosol)
   Genes: WP_038607174.1

10. Phosphoribosylanthranilate isomerase (irreversible), EC 5.3.1.24
   N-(5-Phospho-D-ribosyl)anthranilate -> 1-(2-Carboxyphenylamino)-1-deoxy-D-ribulose 5-phosphate  (cytosol)
   Genes: WP_038606067.1 or WP_051866997.1

11. Indole-3-glycerol-phosphate synthase, EC 4.1.1.48
   1-(2-Carboxyphenylamino)-1-deoxy-D-ribulose 5-phosphate + H+ -> C'-(3-Indolyl)-glycerol 3-phosphate + CO2 + H2O  (cytosol)
   Genes: WP_038606059.1 or WP_051866997.1

12. Tryptophan synthase (indoleglycerol phosphate), EC 4.2.1.20
   C'-(3-Indolyl)-glycerol 3-phosphate + L-Serine -> Glyceraldehyde 3-phosphate + H2O + L-Tryptophan  (cytosol)
   Genes: WP_038607177.1 and WP_084168444.1

13. Tryptophan synthase (indoleglycerol phosphate), EC 4.2.1.20
   C'-(3-Indolyl)-glycerol 3-phosphate -> Glyceraldehyde 3-phosphate + Indole  (cytosol)
   Genes: WP_038607177.1 and WP_084168444.1

14. Tryptophan synthase (indole), EC 4.2.1.20
   Indole + L-Serine -> H2O + L-Tryptophan  (cytosol)
   Genes: WP_038607177.1 and WP_084168444.1

15. Phenylalanine transaminase, EC 2.6.1.9
   2-Oxoglutarate + L-Phenylalanine <-> L-Glutamate + Phenylpyruvate  (cytosol)
   Genes: WP_051866878.1

16. Tyrosine transaminase, EC 2.6.1.1, 2.6.1.5, 2.6.1.57
   2-Oxoglutarate + L-Tyrosine <-> 3-(4-Hydroxyphenyl)pyruvate + L-Glutamate  (cytosol)
   Genes: WP_051866878.1

17. Chorismate mutase, EC 5.4.99.5
   Chorismate -> Prephenate  (cytosol)

18. Prephenate dehydrogenase, EC 1.3.1.12
   NAD+ + Prephenate -> 3-(4-Hydroxyphenyl)pyruvate + CO2 + NADH  (cytosol)
   Genes: WP_084168082.1

19. Prephenate dehydratase, EC 4.2.1.91
   H+ + Prephenate -> CO2 + H2O + Phenylpyruvate  (cytosol)
   Genes: WP_038607053.1

20. Indole 3 pyruvate decarboxylase, EC 4.1.1.74
   H+ + Indolepyruvate <-> CO2 + Indole 3 acetaldehyde  (cytosol)

Genes: WP_038607174.1, WP_051866996.1, WP_051866804.1, WP_038606160.1, WP_084168233.1, WP_051866805.1, WP_038606059.1, WP_051866997.1, WP_051866878.1, WP_084168082.1, WP_038607053.1, WP_038606067.1, WP_038607614.1, WP_038607912.1, WP_038607177.1, WP_084168444.1

Subsystem: Tyrosine, Tryptophan, and Phenylalanine Metabolism